Pyrimidine metabolism in Winogradskyella psychrotolerans RS 3
Subsystem of EMBL GEMs Winogradskyella psychrotolerans RS 3, a genome-scale metabolic model of Winogradskyella psychrotolerans RS 3. It holds 4 reactions and 3 genes.
The model file names no subsystems; reactions are grouped by the subsystem or pathway that their identifiers have in BiGG, VMH, KEGG or MetaCyc, so a group may be only a fragment of its pathway.

1. DCMP deaminase, EC 3.5.4.12
   DCMP + H+ + H2O <=> DUMP + Ammonium  (cytosol)
   Genes: WP_020898075.1

2. ITP:cytidine 5'-phosphotransferase, EC 2.7.1.48
   Cytidine + ITP => CMP + H+ + IDP  (cytosol)
   Genes: WP_020896090.1

3. Pyruvate kinase(5), EC 2.7.1.40
   H+ + IDP + Phosphoenolpyruvate => ITP + Pyruvate  (cytosol)
   Genes: WP_040757220.1

4. Uridine kinase (ITP:Uridine), EC 2.7.1.48
   ITP + Uridine => H+ + IDP + UMP  (cytosol)
   Genes: WP_020896090.1

Genes: WP_020898075.1, WP_020896090.1, WP_040757220.1